Thiamine diphosphate biosynthesis in Streptomyces triticagri

Class: Cofactor biosynthesis. Proteins placed by automatic annotation (unreviewed entries).

Sub-pathway: 4-amino-2-methyl-5-diphosphomethylpyrimidine from 5-amino-1-(5-phospho-D-ribosyl)imidazole
Step 2 of 3: hydroxymethylpyrimidine kinase (EC 2.7.1.49); phosphooxymethylpyrimidine kinase (EC 2.7.4.7). Genes: thiD (DY218_07175, A0A372M8Y6)
  4-amino-5-hydroxymethyl-2-methylpyrimidine + ATP = 4-amino-2-methyl-5-(phosphooxymethyl)pyrimidine + ADP + H(+) [RHEA:23096]
  4-amino-2-methyl-5-(phosphooxymethyl)pyrimidine + ATP = 4-amino-2-methyl-5-(diphosphooxymethyl)pyrimidine + ADP [RHEA:19893]

Sub-pathway: thiamine phosphate from 4-amino-2-methyl-5-diphosphomethylpyrimidine and 4-methyl-5-(2-phosphoethyl)-thiazole
Step 1 of 1: thiamine phosphate synthase (EC 2.5.1.3). Genes: thiE (DY218_26920, A0A372LY98)
  2-[(2R,5Z)-2-carboxy-4-methylthiazol-5(2H)-ylidene]ethyl phosphate + 4-amino-2-methyl-5-(diphosphooxymethyl)pyrimidine + 2 H(+) = thiamine phosphate + CO2 + diphosphate [RHEA:47844]
  2-(2-carboxy-4-methylthiazol-5-yl)ethyl phosphate + 4-amino-2-methyl-5-(diphosphooxymethyl)pyrimidine + 2 H(+) = thiamine phosphate + CO2 + diphosphate [RHEA:47848]
  4-methyl-5-(2-phosphooxyethyl)-thiazole + 4-amino-2-methyl-5-(diphosphooxymethyl)pyrimidine + H(+) = thiamine phosphate + diphosphate [RHEA:22328]

Sub-pathway: thiamine diphosphate from thiamine phosphate
Step 1 of 1: thiamine-phosphate kinase (EC 2.7.4.16). Genes: thiL (DY218_07170, A0A372MAG8)
  thiamine phosphate + ATP = thiamine diphosphate + ADP [RHEA:15913]

Not placed at a step:
Member: glycine oxidase (EC 1.4.3.19). Genes: thiO (DY218_26905, A0A372LY01)
  glycine + O2 + H2O = glyoxylate + H2O2 + NH4(+) [RHEA:11532]
Member: phosphomethylpyrimidine synthase (EC 4.1.99.17). Genes: thiC (DY218_32330, A0A372LV45)
  5-amino-1-(5-phospho-beta-D-ribosyl)imidazole + S-adenosyl-L-methionine = 4-amino-2-methyl-5-(phosphooxymethyl)pyrimidine + CO + 5'-deoxyadenosine + formate + L-methionine + 3 H(+) [RHEA:24840]
Member: thiazole synthase (EC 2.8.1.10). Genes: thiG (DY218_26895, A0A372LY07)
  [ThiS sulfur-carrier protein]-C-terminal-Gly-aminoethanethioate + 2-iminoacetate + 1-deoxy-D-xylulose 5-phosphate = [ThiS sulfur-carrier protein]-C-terminal Gly-Gly + 2-[(2R,5Z)-2-carboxy-4-methylthiazol-5(2H)-ylidene]ethyl phosphate + 2 H2O + H(+) [RHEA:26297]
